Gut microbiome atlas model msp_0830: Valine, leucine and isoleucine biosynthesis
Organism: unclassified Rhodospirillaceae (metagenomic species pangenome msp_0830)
4 reactions.
The model file names no subsystems; reactions are grouped by the subsystem or pathway that their identifiers have in BiGG, VMH, KEGG or MetaCyc, so a group may be only a fragment of its pathway.

reaction | equation | compartment | EC | gene rule | PMID
rxn00735 | NADH + CO2 + 2-Oxobutyrate ⇌ NAD + D-erythro-3-Methylmalate | cytosol | 1.1.1.85 | - | -
L-Valine:pyruvate aminotransferase | Pyruvate + L-Valine ⇌ L-Alanine + 3-Methyl-2-oxobutanoate | cytosol | 2.6.1.66 | - | -
3-Isopropylmalate:NAD+ oxidoreductase | NAD + 3-Isopropylmalate ⇌ NADH + H+ + 2-isopropyl-3-oxosuccinate | cytosol | 1.1.1.85 | - | -
rxn05109 | H2O + Pyruvate + Acetyl-CoA → CoA + H+ + D-Citramalate | cytosol | 2.3.3.-, 2.3.1.182 | - | -